Arginine and proline metabolism - Candidatus Fermentimicrarchaeum limneticum
KEGG pathway flt00330
Organism: Candidatus Fermentimicrarchaeum limneticum (Prokaryotes > Archaea > Microcaldota > Fermentimicrarchaeum)
Derived from the reference map by orthology, which does not show that the pathway is active here.
Class: Metabolism > Amino acid metabolism

Reactions
  L-Arginine => Agmatine. L-Arginine <=> Agmatine + CO2 (R00566, EC 4.1.1.19). Catalysed by arginine decarboxylase: Sv326_0803.
  N1-(3-Aminopropyl)agmatine => Urea + Spermidine. N1-(3-Aminopropyl)agmatine + H2O <=> Spermidine + Urea (R10347, EC 3.5.3.24). Catalysed by N1-aminopropylagmatine ureohydrolase: Sv326_0934.
